# Aeromonas hydrophila K533

Carbohydrate-active enzymes of this genome, by CAZy family (locus or protein name [GenBank protein]).
Taxonomy ID: 644
Lineage: cellular organisms; Bacteria; Pseudomonadati; Pseudomonadota; Gammaproteobacteria; Aeromonadales; Aeromonadaceae; Aeromonas
Glycoside Hydrolases (GH) in 49 proteins; GlycosylTransferases (GT) in 38 proteins; Carbohydrate Esterases (CE) in 4 proteins; Auxiliary Activitys (AA) in 1 proteins; Carbohydrate-Binding Modules (CBM) in 19 proteins

GH1 (1): PY771_09120 [WEE28461.1]
GH2 (2): PY771_20420 (EbgA) [WEE25966.1]; PY771_20870 [WEE26045.1]
GH3 (1): PY771_12205 [WEE29028.1]
GH4 (1): PY771_22655 [WEE26369.1]
GH9 (1): PY771_14355 [WEE24856.1]
GH13 (6): PY771_18945 [WEE25691.1]; PY771_14955 [WEE24957.1]; PY771_24070 (TreC) [WEE26624.1]; PY771_03250 [WEE27348.1]; PY771_03705 [WEE27436.1]; PY771_17155 [WEE25360.1]
GH18+CBM5+CBM5 (1): PY771_01940 [WEE27103.1]
GH19 (1): PY771_07710 [WEE28196.1]
GH19+CBM5 (1): PY771_10540 [WEE28720.1]
GH20 (2): PY771_14365 [WEE24858.1]; PY771_05765 [WEE27826.1]
GH23 (8): PY771_05925 [WEE27854.1]; PY771_03700 [WEE29055.1]; PY771_10985 [WEE28797.1]; PY771_25405 [WEE29338.1]; PY771_01825 [WEE27080.1]; PY771_07280 (MltF) [WEE28114.1]; PY771_24240 (MltC) [WEE26651.1]; PY771_19635 [WEE25820.1]
GH23+CBM50+CBM50+CBM50 (1): PY771_05955 [WEE27860.1]
GH24 (1): PY771_08350 [WEE28314.1]
GH32 (1): PY771_13710 [WEE24735.1]
GH36 (2): PY771_07970 [WEE28241.1]; PY771_17360 (AsT) [WEE25399.1]
GH63 (1): PY771_14445 (YgjK) [WEE24874.1]
GH73 (1): PY771_12920 (FlgJ) [WEE24584.1]
GH77 (1): PY771_00525 (MalQ) [WEE26839.1]
GH84 (1): PY771_05480 [WEE27771.1]
GH102 (1): PY771_10405 (MltA) [WEE28695.1]
GH103 (3): PY771_09340 [WEE28497.1]; PY771_05835 (MltB) [WEE27839.1]; PY771_15405 (MltB) [WEE25044.1]
GHnc (4): PY771_18350 [WEE25578.1]; PY771_26640 [WEE29428.1]; PY771_17910 [WEE29148.1]; PY771_09920 (MltG) [WEE28608.1]
GT1 (2): PY771_16910 [WEE29140.1]; PY771_15510 [WEE25065.1]
GT2 (10): PY771_03265 [WEE27351.1]; PY771_22355 [WEE26315.1]; PY771_02010 (ArnC) [WEE27115.1]; PY771_22945 [WEE26421.1]; PY771_21195 [WEE26105.1]; PY771_13155 [WEE24628.1]; PY771_13270 [WEE24651.1]; PY771_21185 [WEE26103.1]; PY771_16135 [WEE25179.1]; PY771_21210 [WEE26108.1]
GT4 (3): PY771_22370 [WEE26318.1]; PY771_21140 [WEE26094.1]; PY771_22360 [WEE26316.1]
GT4+CE4 (1): PY771_21490 [WEE26163.1]
GT5 (1): PY771_24165 (GlgA) [WEE26637.1]
GT9 (4): PY771_21985 [WEE26247.1]; PY771_22950 (WaaF) [WEE26422.1]; PY771_21470 [WEE26159.1]; PY771_22940 [WEE26420.1]
GT19 (1): PY771_03120 (LpxB) [WEE27322.1]
GT25 (1): PY771_21480 [WEE26161.1]
GT28 (1): PY771_23755 (MurG) [WEE26567.1]
GT30 (1): PY771_22955 (WaaA) [WEE26423.1]
GT35 (1): PY771_10870 [WEE28776.1]
GT51 (4): PY771_15095 [WEE24984.1]; PY771_01005 (MrcB) [WEE26933.1]; PY771_09310 (MtgA) [WEE29081.1]; PY771_06920 (PbpC) [WEE28047.1]
GT83 (1): PY771_01995 (ArnT) [WEE27112.1]
GT100 (1): PY771_13180 [WEE24633.1]
GT104 (1): PY771_15255 (EarP) [WEE25016.1]
GT119 (2): PY771_15400 (RodA) [WEE25043.1]; PY771_23750 (FtsW) [WEE26566.1]
GT121 (1): PY771_21485 [WEE26162.1]
GTnc (2): PY771_21250 (PseG) [WEE26115.1]; PY771_03255 [WEE27349.1]
CE9 (2): PY771_17350 (NagA) [WEE25397.1]; PY771_05750 (NagA) [WEE27823.1]
CE11 (1): PY771_23780 (LpxC) [WEE26572.1]
AA10+CBM73 (1): PY771_18370 (GbpA) [WEE25582.1]
CBM5+GH19+CBM73 (1): PY771_01950 [WEE29047.1]
CBM34+GH13 (1): PY771_21115 (MalZ) [WEE26089.1]
CBM41+CBM48+GH13 (1): PY771_18275 (PulA) [WEE25564.1]
CBM48+GH13 (3): PY771_10695 (GlgX) [WEE28742.1]; PY771_00530 (GlgB) [WEE26840.1]; PY771_00535 (GlgX) [WEE26841.1]
CBM50 (2): PY771_16730 [WEE25283.1]; PY771_20165 [WEE25915.1]
CBM50+CBM50 (1): PY771_17235 [WEE25375.1]
CBM73+GH18+CBM5 (1): PY771_16630 [WEE29138.1]
CBMnc (2): PY771_18065 [WEE25526.1]; PY771_22050 [WEE26259.1]